Steroid biosynthesis in Ptilorrhoa leucosticta

Class: Lipid metabolism. Proteins placed by automatic annotation (unreviewed entries).

Other members. Genes: Cyp17a1 (PTILEU_R13078, A0A7K8LZ11)
